# Carbohydrate metabolism > nucleotide sugar biosynthesis > nucleotide rhamnose biosynthesis > UDP-L-rhamnose synthase (RHM)

Organism: Oryza sativa ssp. indica
Source: MapMan bin assignment (PLAZA 5.0)

Genes assigned to this bin (1):
- OsR498G0305684300.01

Identifier: 3.13.6.1
Parent bin: Carbohydrate metabolism > nucleotide sugar biosynthesis > nucleotide rhamnose biosynthesis
